Organism: Alkalihalobacillus trypoxylicola. Proteins placed by automatic annotation (unreviewed entries).

Member: beta-ketoacyl-[acyl-carrier-protein] synthase III (EC 2.3.1.180); branched-chain beta-ketoacyl-[acyl-carrier-protein] synthase (EC 2.3.1.300). Genes: fabH (AZF04_06395, A0A162EEI5)
  malonyl-[ACP] + acetyl-CoA + H(+) = 3-oxobutanoyl-[ACP] + CO2 + CoA [RHEA:12080]
  2-methylpropanoyl-CoA + malonyl-[ACP] + H(+) = 4-methyl-3-oxopentanoyl-[ACP] + CO2 + CoA [RHEA:42268]
  butanoyl-CoA + malonyl-[ACP] + H(+) = 3-oxohexanoyl-[ACP] + CO2 + CoA [RHEA:42248]
  hexanoyl-CoA + malonyl-[ACP] + H(+) = 3-oxooctanoyl-[ACP] + CO2 + CoA [RHEA:42256]
  3-methylbutanoyl-CoA + malonyl-[ACP] + H(+) = 5-methyl-3-oxohexanoyl-[ACP] + CO2 + CoA [RHEA:42272]
  propanoyl-CoA + malonyl-[ACP] + H(+) = 3-oxopentanoyl-[ACP] + CO2 + CoA [RHEA:42244]
  (2S)-2-methylbutanoyl-CoA + malonyl-[ACP] + H(+) = (4S)-4-methyl-3-oxohexanoyl-[ACP] + CO2 + CoA [RHEA:42276]
  heptanoyl-CoA + malonyl-[ACP] + H(+) = 3-oxononanoyl-[ACP] + CO2 + CoA [RHEA:42260]
  pentanoyl-CoA + malonyl-[ACP] + H(+) = 3-oxoheptanoyl-[ACP] + CO2 + CoA [RHEA:42252]
Member: 3-oxoacyl-[acyl-carrier-protein] reductase (EC 1.1.1.100). Genes: AZF04_01915 (A0A161PL84)
  a (3R)-hydroxyacyl-[ACP] + NADP(+) = a 3-oxoacyl-[ACP] + NADPH + H(+) [RHEA:17397]
Member: beta-ketoacyl-[acyl-carrier-protein] synthase I (EC 2.3.1.41); beta-ketoacyl-[acyl-carrier-protein] synthase II (EC 2.3.1.179). Genes: AZF04_06400 (A0A161PGL9)
  a fatty acyl-[ACP] + malonyl-[ACP] + H(+) = a 3-oxoacyl-[ACP] + holo-[ACP] + CO2 [RHEA:22836]
  (9Z)-hexadecenoyl-[ACP] + malonyl-[ACP] + H(+) = 3-oxo-(11Z)-octadecenoyl-[ACP] + holo-[ACP] + CO2 [RHEA:55040]
Other members. Genes: AZF04_18330 (A0A162DVD5), acpP (AZF04_01910, A0A162F9T3)

Pathway: fatty acid biosynthesis (lipid metabolism) in Alkalihalobacillus trypoxylicola.
